AGORA2 Lachnospiraceae nov ERR2230144: CoA synthesis
Organism: Lachnospiraceae nov ERR2230144
8 reactions and 10 genes.
Reactions are grouped by the subsystem they have in other AGORA2 strains.

reaction | equation | compartment | EC | gene rule | PMID
acyl-carrier protein synthase | apoprotein + CoA => acyl carrier protein + H+ + adenosine 3,5-bismonophosphate(4-) | cytoplasm | 2.7.8.7 | ERR2230144.contigs.RAST.CDS.3848 | -
2 dehydropantoate 2 reductase | 2-Dehydropantoate + H+ + NADPH <=> NADP+ + (R)-Pantoate | cytoplasm | 1.1.1.169 | ERR2230144.contigs.RAST.CDS.3289 or ERR2230144.contigs.RAST.CDS.3174 or ERR2230144.contigs.RAST.CDS.1545 or ERR2230144.contigs.RAST.CDS.194 or ERR2230144.contigs.RAST.CDS.901 | -
Pantothenate Kinase | ATP + (R)-Pantothenate => D-4-Phosphopantothenate + ADP + H+ | cytoplasm | 2.7.1.33 | ERR2230144.contigs.RAST.CDS.2032 | -
Phosphopantothenate-Cysteine Ligase | D-4-Phosphopantothenate + ATP + L-cysteine => N-((R)-4-Phosphopantothenoyl)-L-cysteine + AMP + H+ + Diphosphate | cytoplasm | 6.3.2.-, 6.3.2.5 | ERR2230144.contigs.RAST.CDS.2030 | -
Phosphopantothenoylcysteine Decarboxylase | N-((R)-4-Phosphopantothenoyl)-L-cysteine + H+ => CO2 + Pantetheine 4-phosphate | cytoplasm | 4.1.1.36 | ERR2230144.contigs.RAST.CDS.2030 and ERR2230144.contigs.RAST.CDS.2030 | -
Phosphopantetheine Adenylyltransferase (Ec 2.7.7.3) | ATP + H+ + Pantetheine 4-phosphate => Dephospho-CoA + Diphosphate | cytoplasm | - | ERR2230144.contigs.RAST.CDS.2616 | -
Dephospho Coenzyme A Kinase | ATP + Dephospho-CoA => ADP + CoA + H+ | cytoplasm | 2.7.1.24 | ERR2230144.contigs.RAST.CDS.2348 | -
(R)-4-Phosphopantothenate:L-Cysteine Ligase Ec:6.3.2.5 | D-4-Phosphopantothenate + CTP + L-cysteine => N-((R)-4-Phosphopantothenoyl)-L-cysteine + CMP + H+ + Diphosphate | cytoplasm | 6.3.2.5 | ERR2230144.contigs.RAST.CDS.2030 | -